Chorismate biosynthesis in Primorskyibacter flagellatus

Class: Metabolic intermediate biosynthesis. Proteins placed by automatic annotation (unreviewed entries).

Sub-pathway: chorismate from D-erythrose 4-phosphate and phosphoenolpyruvate
Step 2 of 7: 3-dehydroquinate synthase (EC 4.2.3.4). Genes: aroB (SAMN06295998_101257, A0A1W1Z5G2)
  7-phospho-2-dehydro-3-deoxy-D-arabino-heptonate = 3-dehydroquinate + phosphate [RHEA:21968]
Step 3 of 7: 3-dehydroquinate dehydratase (EC 4.2.1.10). Genes: aroQ (SAMN06295998_10864, A0A1W2CLD4)
  3-dehydroquinate = 3-dehydroshikimate + H2O [RHEA:21096]
Step 4 of 7: shikimate dehydrogenase (NADP(+)) (EC 1.1.1.25). Genes: aroE (SAMN06295998_10863, A0A1W2CN60)
  shikimate + NADP(+) = 3-dehydroshikimate + NADPH + H(+) [RHEA:17737]
Step 5 of 7: shikimate kinase (EC 2.7.1.71). Genes: aroK (SAMN06295998_101256, A0A1W1Z573)
  shikimate + ATP = 3-phosphoshikimate + ADP + H(+) [RHEA:13121]
Step 6 of 7: 3-phosphoshikimate 1-carboxyvinyltransferase (EC 2.5.1.19). Genes: aroA (SAMN06295998_11023, A0A1W2D0I0)
  3-phosphoshikimate + phosphoenolpyruvate = 5-O-(1-carboxyvinyl)-3-phosphoshikimate + phosphate [RHEA:21256]
Step 7 of 7: chorismate synthase (EC 4.2.3.5). Genes: aroC (SAMN06295998_102116, A0A1W1ZSP7)
  5-O-(1-carboxyvinyl)-3-phosphoshikimate = chorismate + phosphate [RHEA:21020]
